MapMan bin: Cell cycle organisation > mitosis and meiosis > meiotic recombination > meiotic crossover > class I interference-sensitive crossover pathway > pachytene checkpoint protein (PCH2/CRC1)
Species: Triticum aestivum
Database: MapMan bin assignment (PLAZA 5.0)
Identifier: 13.3.5.5.1.7
Parent bin: Cell cycle organisation > mitosis and meiosis > meiotic recombination > meiotic crossover > class I interference-sensitive crossover pathway

Genes assigned to this bin (3):
- LOC123053644 (pachytene checkpoint protein 2 homolog)
- LOC123189535 (pachytene checkpoint protein 2 homolog)
- LOC123041540 (pachytene checkpoint protein 2 homolog)
